Butanoate metabolism in Halalkalibacter akibai JCM 9157

Class: Lipid metabolism. Proteins placed by automatic annotation (unreviewed entries).

Other members. Genes: JCM9157_374 (W4QMQ8), JCM9157_615 (W4QNB7)
